One subsystem of AGORA2 Enterococcus pallens ATCC BAA 351, a genome-scale metabolic model of Enterococcus pallens ATCC BAA 351, version 2.01: 13 reactions and 7 genes.

1. Cytosine Deaminase, EC 3.5.4.1
   cytosine + H2O + H+ -> Ammonium + uracil  (cytosol)
   Genes: I588_RS09925

2. Pyrimidine-Nucleoside Phosphorylase (Uracil), EC 2.4.2.2, 2.4.2.3
   phosphate + Uridine <-> alpha-D-Ribose 1-phosphate + uracil  (cytosol)
   Genes: I588_RS18115

3. pyrimidine nucleoside phosphorylase cytosine, EC 2.4.2.2
   cytosine + alpha-D-Ribose 1-phosphate <-> Cytidine + phosphate  (cytosol)
   Genes: I588_RS18115

4. Cytidine Deaminase, EC 3.5.4.5
   Cytidine + H2O + H+ -> Ammonium + Uridine  (cytosol)
   Genes: I588_RS18105

5. DCMP Deaminase, EC 3.5.4.12
   dCMP + H2O + H+ <-> dUMP + Ammonium  (cytosol)
   Genes: I588_RS20620

6. 5-Nucleotidase (dUMP), EC 3.1.3.5, 3.1.3.89
   dUMP + H2O -> Deoxyuridine + phosphate  (cytosol)
   Genes: I588_RS22205 or I588_RS22580

7. DUTP Diphosphatase, EC 3.6.1.-, 3.6.1.23, 3.6.1.9
   dUTP + H2O -> dUMP + H+ + Diphosphate  (cytosol)
   Genes: I588_RS11945

8. 5-Methylcytosine aminohydrolase, EC 3.5.4.1
   5-Methylcytosine + H2O + H+ -> Ammonium + Thymine  (cytosol)
   Genes: I588_RS09925

9. 5-Nucleotidase (UMP), EC 3.1.3.5
   H2O + UMP -> phosphate + Uridine  (cytosol)
   Genes: I588_RS22205 or I588_RS22580

10. 5-Nucleotidase (dCMP), EC 3.1.3.5, 3.1.3.89
   dCMP + H2O -> Deoxycytidine + phosphate  (cytosol)
   Genes: I588_RS22580 or I588_RS22205

11. Deoxycytidine Deaminase, EC 3.5.4.5
   Deoxycytidine + H2O + H+ -> Deoxyuridine + Ammonium  (cytosol)
   Genes: I588_RS18105

12. 5-Nucleotidase (CMP), EC 3.1.3.5, 3.1.3.91
   CMP + H2O -> Cytidine + phosphate  (cytosol)
   Genes: I588_RS22580 or I588_RS22205

13. 5-Nucleotidase (dTMP), EC 3.1.3.35, 3.1.3.5, 3.1.3.89
   dTMP + H2O -> phosphate + Thymidine  (cytosol)
   Genes: I588_RS22205 or I588_RS22580

Genes: I588_RS09925, I588_RS18105, I588_RS20620, I588_RS11945, I588_RS22205, I588_RS22580, I588_RS18115

Subsystem: Pyrimidine catabolism